A KEGG organism pathway
Organism: Mycobacterium kansasii ATCC 12478 (Prokaryotes > Bacteria > Actinomycetota > Mycobacterium)
Derived from the reference map by orthology, which does not show that the pathway is active here.
Only part of this genome's gene assignments is listed here.

Reaction sequence 1
1) D-Glucose 1-phosphate => dTDP-glucose. dTTP + D-Glucose 1-phosphate <=> Diphosphate + dTDP-glucose (R02328, EC 2.7.7.24). Catalysed by glucose-1-phosphate thymidylyltransferase: MKAN_17305.
2) dTDP-glucose => dTDP-4-oxo-6-deoxy-D-glucose. dTDP-glucose <=> dTDP-4-oxo-6-deoxy-D-glucose + H2O (R06513, EC 4.2.1.46). Catalysed by dTDP-glucose 4,6-dehydratase: MKAN_17480, MKAN_19985.
3) dTDP-4-oxo-6-deoxy-D-glucose <=> dTDP-4-dehydro-beta-L-rhamnose (R06514, EC 5.1.3.13). Catalysed by dTDP-4-dehydrorhamnose 3,5-epimerase: MKAN_19980, MKAN_27450.
4) dTDP-4-dehydro-beta-L-rhamnose => dTDP-L-rhamnose. dTDP-L-rhamnose + NADP+ <=> dTDP-4-dehydro-beta-L-rhamnose + NADPH + H+ (R02777, EC 1.1.1.133). Catalysed by dTDP-4-dehydrorhamnose reductase: MKAN_21170.

Further reactions
* D-Glucose 1-phosphate <=> D-Glucose 6-phosphate (R08639, EC 5.4.2.2). Catalysed by phosphoglucomutase: MKAN_22765.
* D-Glucose 6-phosphate <=> 1D-myo-Inositol 3-phosphate (R07324, EC 5.5.1.4). Catalysed by myo-inositol-1-phosphate synthase: MKAN_15140, MKAN_28445.
* 1D-myo-Inositol 3-phosphate => myo-Inositol. 1D-myo-Inositol 3-phosphate + H2O <=> myo-Inositol + Orthophosphate (R01187, EC 3.1.3.25). Catalysed by myo-inositol-1(or 4)-monophosphatase: MKAN_25370, MKAN_27870.
* D-Glucose => D-Glucose 6-phosphate. ATP + D-Glucose <=> ADP + D-Glucose 6-phosphate (R00299, EC 2.7.1.2). Catalysed by glucokinase: MKAN_19435.

Name of this pathway: Streptomycin biosynthesis - Mycobacterium kansasii ATCC 12478
KEGG pathway mkn00521
Class: Metabolism > Biosynthesis of other secondary metabolites

Streptomycin is an aminocyclitol-aminoglycoside antibiotic produced by Streptomyces griseus. Streptomycin consists of aminocyclitol (streptidine), 6-deoxyhexose (streptose), and N-methyl-L-glucosamine moieties, which are formed by independent biosynthetic pathways. All of the moieties are derived from D-glucose. The streptidine moiety is synthesized via myo-inositol, which is then oxidized at C-1 and transaminated to give scyllo-inosamine. After phosphorylation, the compound is transamidinated by arginine. The same procedure is repeated at the C-3 position. The streptose moiety is made from D-glucose via a dTDP-glucose pathway. The exact biosynthetic route for the N-methyl-L-glucosamine moiety is unknown, though the biosynthetic gene cluster have been proposed.

Modules complete in this genome
* dTDP-L-Rha biosynthesis, Glc-1P => dTDP-L-Rha (M00793)
